Adenosylcobalamin biosynthesis in Consotaella salsifontis

Class: Cofactor biosynthesis. Proteins placed by automatic annotation (unreviewed entries).

Sub-pathway: cob(II)yrinate a,c-diamide from precorrin-2 (aerobic route)
Step 9 of 10: hydrogenobyrinic acid a,c-diamide synthase (glutamine-hydrolyzing) (EC 6.3.5.9). Genes: cobB (SAMN05428963_11161, A0A1T4SJB4)
  hydrogenobyrinate + 2 L-glutamine + 2 ATP + 2 H2O = hydrogenobyrinate a,c-diamide + 2 L-glutamate + 2 ADP + 2 phosphate + 2 H(+) [RHEA:12544]

Sub-pathway: cob(II)yrinate a,c-diamide from sirohydrochlorin (anaerobic route)
Step 6 of 10: cobalt-precorrin-5B (C(1))-methyltransferase (EC 2.1.1.195). Genes: cbiD (SAMN05428963_11160, A0A1T4SIW7)
  Co-precorrin-5B + S-adenosyl-L-methionine = Co-precorrin-6A + S-adenosyl-L-homocysteine [RHEA:26285]

Sub-pathway: adenosylcobalamin from cob(II)yrinate a,c-diamide
Step 2 of 7: corrinoid adenosyltransferase (EC 2.5.1.17). Genes: SAMN05428963_107221 (A0A1T4RRY9), SAMN05428963_11146 (A0A1T4SJ14)
  2 cob(II)yrinate a,c diamide + reduced [electron-transfer flavoprotein] + 2 ATP = 2 adenosylcob(III)yrinate a,c-diamide + 2 triphosphate + oxidized [electron-transfer flavoprotein] + 3 H(+) [RHEA:11528]
  2 cob(II)alamin + reduced [electron-transfer flavoprotein] + 2 ATP = 2 adenosylcob(III)alamin + 2 triphosphate + oxidized [electron-transfer flavoprotein] + 3 H(+) [RHEA:28671]
Step 5 of 7: adenosylcobinamide-phosphate guanylyltransferase (EC 2.7.7.62); adenosylcobinamide kinase (EC 2.7.1.156). Genes: SAMN05428963_11149 (A0A1T4SJT5)
  adenosylcob(III)inamide phosphate + GTP + H(+) = adenosylcob(III)inamide-GDP + diphosphate [RHEA:22712]
  adenosylcob(III)inamide + GTP = adenosylcob(III)inamide phosphate + GDP + H(+) [RHEA:15765]
  adenosylcob(III)inamide + ATP = adenosylcob(III)inamide phosphate + ADP + H(+) [RHEA:15769]
Step 7 of 7: adenosylcobinamide-GDP ribazoletransferase (EC 2.7.8.26). Genes: cobS (SAMN05428963_11164, A0A1T4SJB3)
  alpha-ribazole + adenosylcob(III)inamide-GDP = adenosylcob(III)alamin + GMP + H(+) [RHEA:16049]
  alpha-ribazole 5'-phosphate + adenosylcob(III)inamide-GDP = adenosylcob(III)alamin 5'-phosphate + GMP + H(+) [RHEA:23560]

Not placed at a step:
Member: threonine-phosphate decarboxylase (EC 4.1.1.81). Genes: SAMN05428963_11162 (A0A1T4SIX4)
  O-phospho-L-threonine + H(+) = (R)-1-aminopropan-2-yl phosphate + CO2 [RHEA:11492]
Other members. Genes: SAMN05428963_105264 (A0A1T4QUC7), SAMN05428963_11155 (A0A1T4SIQ3), SAMN05428963_11157 (A0A1T4SIT1), SAMN05428963_11159 (A0A1T4SIU6), cobQ (SAMN05428963_11145, A0A1T4SIZ2), SAMN05428963_11156 (A0A1T4SJ43), SAMN05428963_11158 (A0A1T4SJ75), SAMN05428963_11154 (A0A1T4SK18), cobD (SAMN05428963_11163, A0A1T4SK23)
